Target: A6IEU5
Organism: Rattus norvegicus (translated from human by orthology)
Identifier: A6IEU5

Regulation collected from pathway and interaction resources:
1. Foxp3 regulates transcription of A6IEU5 [HTRIdb; PMID 20554955]